Cytoskeleton in muscle cells - Methanosarcina horonobensis
KEGG pathway mhor04820
Organism: Methanosarcina horonobensis (Prokaryotes > Archaea > Methanobacteriota > Methanosarcina)
Projected from a reference pathway through KEGG orthologs, so not all of it need apply to this organism.
Class: Cellular Processes > Cell motility

[Genes]
- MSHOH_0294: Sodium/potassium-transporting ATPase, alpha subunit [K01539; EC 7.2.2.13]
- MSHOH_1848: Enolase [K01689; EC 4.2.1.11]
